4-amino-2-methyl-5-diphosphomethylpyrimidine biosynthesis

Organism: Streptococcus pneumoniae Taiwan19F-14
Source: SPNE487213Cyc 17.0 (computationally predicted pathway/genome database)

Steps:
1. 5-amino-1-(5-phospho-D-ribosyl)imidazole + S-adenosyl-L-methionine => 4-amino-2-methyl-5-phosphomethylpyrimidine + 5'-deoxyadenosine + L-methionine + formate + carbon monoxide + 3 H+ (EC 4.1.99.17; PYRIMSYN1-RXN)
   no enzyme is linked to this step in the database
2. 4-amino-2-methyl-5-phosphomethylpyrimidine + ATP => 4-amino-2-methyl-5-diphosphomethylpyrimidine + ADP (EC 2.7.4.7; PYRIMSYN3-RXN)
   enzyme: phosphomethylpyrimidine kinase, encoded by SPT_1536, thiD (SPT_0742); located in cytoplasm

Genes (2): SPT_1536, thiD

Identifier: PWY-6890
Synonyms: HMP-PP biosynthesis
Pathway class: Thiamin Biosynthesis
Part of: superpathway of thiamin diphosphate biosynthesis I
Linked pathways: 5-amino-1-(5-phospho-D-ribosyl)imidazole -> 5-Aminoimidazole Ribonucleotide Biosynthesis
Evidence: computational
